Pathway: Glutathione metabolism - Salvelinus namaycush (lake trout)
KEGG pathway snh00480
Organism: Salvelinus namaycush (lake trout) (Eukaryotes > Animals > Fishes > other Teleostei)
Derived from the reference map by orthology, which does not show that the pathway is active here.
Class: Metabolism > Metabolism of other amino acids

Glutathione biosynthesis, glutamate => glutathione (module M00118, complete in this genome)
1) L-Glutamate => gamma-L-Glutamyl-L-cysteine. ATP + L-Glutamate + L-Cysteine <=> ADP + Orthophosphate + gamma-L-Glutamyl-L-cysteine (R00894, EC 6.3.2.2). Catalysed by glutamate---cysteine ligase catalytic subunit: gclc (120029332), 120046641; glutamate---cysteine ligase regulatory subunit: 120052510, gclm (120054487).
2) gamma-L-Glutamyl-L-cysteine => Glutathione. ATP + gamma-L-Glutamyl-L-cysteine + Glycine <=> ADP + Orthophosphate + Glutathione (R00497, EC 6.3.2.3). Catalysed by glutathione synthase: gss (120059328).

Further reactions
* gamma-L-Glutamyl-L-cysteine => L-Cysteine + 5-Oxoproline. gamma-L-Glutamyl-L-cysteine <=> 5-Oxoproline + L-Cysteine (R02743, EC 4.3.2.9). Catalysed by gamma-glutamylcyclotransferase: ggcta (120022529), 120031141, 120047202, 120048522.
* 5-Oxoproline => L-Glutamate. ATP + 5-Oxoproline + 2 H2O <=> ADP + Orthophosphate + L-Glutamate (R00251, EC 3.5.2.9). Catalysed by 5-oxoprolinase (ATP-hydrolysing): oplah (120027830).
* NADPH + Glutathione disulfide => NADP+ + Glutathione. 2 Glutathione + NADP+ <=> Glutathione disulfide + NADPH + H+ (R00115, EC 1.8.1.7). Catalysed by glutathione reductase (NADPH): gsr (120047982).
* Glutathione => Glutathione disulfide. Hydrogen peroxide + 2 Glutathione <=> Glutathione disulfide + 2 H2O (R00274, EC 1.11.1.9). Catalysed by glutathione peroxidase: 120017449, 120017882, 120036095, gpx7 (120054550), 120059844, 120062510, 120062831.
* Glutathione => Cys-Gly + L-Glutamate. Glutathione + H2O <=> Cys-Gly + L-Glutamate (R00494, EC 3.4.19.13). Catalysed by gamma-glutamyltranspeptidase / glutathione hydrolase: 120020699, 120052687, 120061433; gamma-glutamyltranspeptidase / glutathione hydrolase / leukotriene-C4 hydrolase: ggt1b (120026352), 120026382, 120044244, ggt5a (120054418), 120054428, 120062720, 120063177.
* Cys-Gly => Glycine + L-Cysteine. Cys-Gly + H2O <=> L-Cysteine + Glycine (R00899, EC 3.4.11.1, 3.4.11.2). Catalysed by leucyl aminopeptidase: 120034515, zgc:152830 (120063248); aminopeptidase N: 120035638, 120036387, 120053925, anpeplb (120065837), anpepb.1 (120066170), 120066645; cytosol aminopeptidase: lap3 (120040862).
* Glutathione + L-Amino acid => (5-L-Glutamyl)-L-amino acid + Cys-Gly. Glutathione + L-Amino acid <=> Cys-Gly + (5-L-Glutamyl)-L-amino acid (R01262, EC 2.3.2.2). Catalysed by gamma-glutamyltranspeptidase / glutathione hydrolase: 120020699, 120052687, 120061433; gamma-glutamyltranspeptidase / glutathione hydrolase / leukotriene-C4 hydrolase: ggt1b, 120026382, 120044244, ggt5a, 120054428, 120062720, 120063177.
* (5-L-Glutamyl)-L-amino acid <=> 5-Oxoproline + L-Amino acid (R03749, EC 4.3.2.9). Catalysed by gamma-glutamylcyclotransferase: ggcta, 120031141, 120047202, 120048522.
* Glutathione => Glutathione disulfide. Insulin + 2 Glutathione <=> Reduced insulin + Glutathione disulfide (R02824, EC 1.8.4.2). Catalysed by protein-disulfide reductase (glutathione): txndc12 (120020674).
* Glutathione => Glutathione disulfide. Lipid hydroperoxide + 2 Glutathione <=> Lipid + Glutathione disulfide + 2 H2O (R03167, EC 1.11.1.12). Catalysed by phospholipid-hydroperoxide glutathione peroxidase: 120056116.
* RX + Glutathione => R-S-Glutathione. RX + Glutathione <=> Halide + R-S-Glutathione (R03522, EC 2.5.1.18). Catalysed by glutathione S-transferase: 120020234, 120021577, 120027339, 120029630, gstr (120038034), 120038055, 120043573, 120046562, 120046646, mgst2 (120047454), 120056041, mgst3b (120060272), gstt1a (120060768), 120063064; prostaglandin-H2 D-isomerase / glutathione transferase: 120044662; glutathione S-transferase kappa 1: 120030874, 120048702; glutathione S-transferase P: 120046954, 120047410, 120061980, 120062233; glutathione transferase: 120033155, 120039487.
* R-S-Glutathione => R-S-Cysteinylglycine + L-Glutamate. R-S-Glutathione + H2O <=> R-S-Cysteinylglycine + L-Glutamate (R03916, EC 2.3.2.2). Catalysed by gamma-glutamyltranspeptidase / glutathione hydrolase: 120020699, 120052687, 120061433; gamma-glutamyltranspeptidase / glutathione hydrolase / leukotriene-C4 hydrolase: ggt1b, 120026382, 120044244, ggt5a, 120054428, 120062720, 120063177.
* R-S-Cysteinylglycine => S-Substituted L-cysteine + Glycine. R-S-Cysteinylglycine + H2O <=> S-Substituted L-cysteine + Glycine (R04951, EC 3.4.11.1, 3.4.11.2). Catalysed by leucyl aminopeptidase: 120034515, zgc:152830; aminopeptidase N: 120035638, 120036387, 120053925, anpeplb, anpepb.1, 120066645; cytosol aminopeptidase: lap3.
* S-Substituted L-cysteine + Acetyl-CoA => S-Substituted N-acetyl-L-cysteine. Acetyl-CoA + S-Substituted L-cysteine <=> CoA + S-Substituted N-acetyl-L-cysteine (R04950, EC 2.3.1.80). Catalysed by N-acetyltransferase 8: 120023112, 120060110, 120061125, nat8l2 (120064658).
* Glutathione => Glutathione disulfide. Protein dithiol + Glutathione disulfide <=> Protein disulfide + 2 Glutathione (R03915, EC 1.8.4.2). Catalysed by protein-disulfide reductase (glutathione): txndc12.
* Glutathione <=> Cys-Gly + 5-Oxoproline (R11861, EC 4.3.2.7). Catalysed by glutathione-specific gamma-glutamylcyclotransferase: chac1 (120019195), 120023828, 120042707, 120042710, 120059843.
* Glutathione => Glutathione disulfide. 2 Glutathione + ROOH <=> Glutathione disulfide + H2O + ROH (R12578, EC 1.11.1.27). Catalysed by peroxiredoxin 6: 120052553, 120056037.
* Spermidine => Spermine. S-Adenosylmethioninamine + Spermidine <=> 5'-Methylthioadenosine + Spermine (R02869, EC 2.5.1.22). Catalysed by spermine synthase: 120021449, 120057277.
* Tryparedoxin => Tryparedoxin disulfide. 2'-Deoxyribonucleoside diphosphate + Tryparedoxin disulfide + H2O <=> Ribonucleoside diphosphate + Tryparedoxin (R08363, EC 1.17.4.1). Catalysed by ribonucleoside-diphosphate reductase subunit M1: 120045137, 120057127; ribonucleoside-diphosphate reductase subunit M2: 120019463, 120024157, rrm2b (120027139).
* Trypanothione => Trypanothione disulfide. 2'-Deoxyribonucleoside diphosphate + Trypanothione disulfide + H2O <=> Ribonucleoside diphosphate + Trypanothione (R08364, EC 1.17.4.1). Catalysed by ribonucleoside-diphosphate reductase subunit M1: 120045137, 120057127; ribonucleoside-diphosphate reductase subunit M2: 120019463, 120024157, rrm2b.
* NADP+ => NADPH. Isocitrate + NADP+ <=> 2-Oxoglutarate + CO2 + NADPH + H+ (R00267, EC 1.1.1.42). Catalysed by isocitrate dehydrogenase: 120041557, 120053461, 120058348, 120064113, 120066287.
* NADP+ => NADPH. 6-Phospho-D-gluconate + NADP+ <=> D-Ribulose 5-phosphate + CO2 + NADPH + H+ (R01528, EC 1.1.1.44). Catalysed by 6-phosphogluconate dehydrogenase: pgd (120059313).
* NADP+ => NADPH. beta-D-Glucose 6-phosphate + NADP+ <=> D-Glucono-1,5-lactone 6-phosphate + NADPH + H+ (R02736, EC 1.1.1.363, 1.1.1.49). Catalysed by glucose-6-phosphate 1-dehydrogenase: 120059090, 120059479, 120061298.
* L-Ornithine => Putrescine. L-Ornithine <=> Putrescine + CO2 (R00670, EC 4.1.1.17). Catalysed by ornithine decarboxylase: 120023692, 120060379.
* Putrescine => Spermidine. S-Adenosylmethioninamine + Putrescine <=> 5'-Methylthioadenosine + Spermidine (R01920, EC 2.5.1.16). Catalysed by spermidine synthase: srm (120059319).
* Cadaverine => Aminopropylcadaverine. S-Adenosylmethioninamine + Cadaverine <=> 5'-Methylthioadenosine + Aminopropylcadaverine (R08359, EC 2.5.1.16). Catalysed by spermidine synthase: srm.

Modules complete in this genome
* Glutathione biosynthesis, glutamate => glutathione (M00118)
